A KEGG organism pathway
Organism: Edwardsiella ictaluri (Prokaryotes > Bacteria > Enterobacteria > Edwardsiella)
Genes are placed on KEGG's reference pathway by orthology. The organism may not use every step.

Reactions
* Digalactosylceramide => Galactosylceramide. Digalactosylceramide + H2O <=> Galactosylceramide + D-Galactose (R04019, EC 3.2.1.22). Catalysed by alpha-galactosidase: NT01EI_1777, NT01EI_3422.
* Sulfatide => Galactosylceramide. Sulfatide + H2O <=> Galactosylceramide + Sulfate (R04856, EC 3.1.6.1). Catalysed by arylsulfatase: NT01EI_2807.
* Gangliotriaosylceramide-II3 sulfate => Lactosylceramide sulfate. Gangliotriaosylceramide-II3 sulfate + H2O <=> Lactosylceramide sulfate + N-Acetyl-D-galactosamine (R12963, EC 3.2.1.52). Catalysed by hexosaminidase: NT01EI_2903.
* Globoside => alpha-D-Galactosyl-(1->4)-beta-D-galactosyl-(1->4)-beta-D-glucosyl-(1<->1)-ceramide. alpha-D-Galactosyl-(1->4)-beta-D-galactosyl-(1->4)-beta-D-glucosyl-(1<->1)-ceramide + N-Acetyl-D-galactosamine <=> Globoside + H2O (R04184, EC 3.2.1.52). Catalysed by hexosaminidase: NT01EI_2903.
* alpha-D-Galactosyl-(1->4)-beta-D-galactosyl-(1->4)-beta-D-glucosyl-(1<->1)-ceramide => Lactosylceramide. alpha-D-Galactosyl-(1->4)-beta-D-galactosyl-(1->4)-beta-D-glucosyl-(1<->1)-ceramide + H2O <=> D-Galactose + Lactosylceramide (R03618, EC 3.2.1.22). Catalysed by alpha-galactosidase: NT01EI_1777, NT01EI_3422.
* N-Acetyl-D-galactosaminyl-(N-acetylneuraminyl)-D-galactosyl-D-glucosylceramide => GM3. N-Acetyl-D-galactosaminyl-(N-acetylneuraminyl)-D-galactosyl-D-glucosylceramide + H2O <=> GM3 + N-Acetyl-D-galactosamine (R04586, EC 3.2.1.52). Catalysed by hexosaminidase: NT01EI_2903.
* GA2 => Lactosylceramide. GA2 + H2O <=> Lactosylceramide + N-Acetyl-D-galactosamine (R03492, EC 3.2.1.52). Catalysed by hexosaminidase: NT01EI_2903.

Name of this pathway: Sphingolipid metabolism - Edwardsiella ictaluri
KEGG pathway eic00600
Class: Metabolism > Lipid metabolism
